Pathway: Th17 cell differentiation - Myotis brandtii (Brandt's bat)
KEGG pathway myb04659
Organism: Myotis brandtii (Brandt's bat) (Eukaryotes > Animals > Mammals > Chiroptera)
Genes are placed on KEGG's reference pathway by orthology. The organism may not use every step.
Class: Organismal Systems > Immune system

Interleukin (IL)-17-producing helper T (Th17) cells serve as a subset of CD4+ T cells involved in epithelial cell- and neutrophil mediated immune responses against extracellular microbes and in the pathogenesis of autoimmune diseases. In vivo, Th17 differentiation requires antigen presentation and co-stimulation, and activation of antigen presenting-cells (APCs) to produce TGF-beta, IL-6, IL-1, IL-23 and IL-21. This initial activation results in the activation and up-regulation of STAT3, ROR(gamma)t and other transcriptional factors in CD4+ T cells, which bind to the promoter regions of the IL-17, IL-21 and IL-22 genes and induce IL-17, IL-21 and IL-22. In contrast, the differentiation of Th17 cells and their IL-17 expression are negatively regulated by IL-2, Th2 cytokine IL-4, IL-27 and Th1 cytokine IFN-gamma through STAT5, STAT6 and STAT1 activation, respectively. Retinoid acid and the combination of IL-2 and TGF-beta upregulate Foxp3, which also downregulates cytokines like IL-17 and IL-21. The inhibition of Th17 differentiation may serve as a protective strategy to 'fine-tune' the expression IL-17 so it does not cause excessive inflammation. Thus, balanced differentiation of Th cells is crucial for immunity and host protection.

## Interactions and regulation (reference wiring, genes placed by orthology)
IL1B activates IL1R1/IL1RAP/102239162 [IL1RAP].
IL1R1/IL1RAP/102239162 [IL1RAP] indirectly activates MAPK12 group (MAPK12, MAPK14, MAPK11, MAPK13) and MTOR.
MTOR indirectly induces expression of IRF4/102258865 [IRF4], RORC and RORA.
MAPK12 group indirectly induces expression of IRF4/102258865 [IRF4], RORC and RORA.
TGFB1 activates TGFBR1/TGFBR2.
TGFBR1/TGFBR2 activates SMAD2/SMAD3/SMAD4.
SMAD2/SMAD3/SMAD4 induces expression of RORC, RORA and IL23R/IL12RB1.
IL21 activates the complex of JAK1/JAK3 + IL21R/IL2RG.
IL6 activates the complex of JAK1/JAK2 + IL6R/IL6ST.
IL23A activates the complex of JAK2 + TYK2 + IL23R/IL12RB1.
IL21R/IL2RG activates STAT3.
STAT3 induces expression of RORC, RORA, HIF1A, IL23R/IL12RB1, IL17A, IL17F, IL21 and IL22.
IL6R/IL6ST activates STAT3.
IL23R/IL12RB1 activates STAT3.
CD4 binds LCK.
LCK activates ZAP70.
ZAP70 activates LAT.
LAT activates PLCG1.
LAT indirectly activates MAPK3/MAPK1, MAPK12 group and MAPK9/MAPK10/MAPK8.
PLCG1 activates D-myo-Inositol 1,4,5-trisphosphate and Diacylglycerol.
Diacylglycerol activates PRKCQ.
MAPK12 group activates JUN by phosphorylation.
MAPK3/MAPK1 activates FOS by phosphorylation.
MAPK9/MAPK10/MAPK8 activates JUN by phosphorylation.
Calcium cation activates PPP3CC group (PPP3CC, PPP3CB, PPP3CA, PPP3R1, PPP3R2).
PPP3CC group activates NFATC2/NFATC1/NFATC3 by dephosphorylation.
NFATC2/NFATC1/NFATC3 induces expression of IL17A, IL17F, IL21 and IL22.
The complex of HSP90AA1/HSP90AB1 + AHR indirectly activates IL17A, IL17F, IL21 and IL22.
The complex of RORC + RORA induces expression of IL17A, IL17F, IL21 and IL22.
The complex of CD3E + CD3G + CD3D + CD247 binds ZAP70.
CHUK/IKBKB/IKBKG phosphorylates NFKBIB/NFKBIA/NFKBIE.
IL4 activates the complex of JAK1/JAK3 + IL2RG/102243995 [IL4R].
IL2RG/102243995 [IL4R] activates STAT6.
STAT6 induces expression of GATA3.
GATA3 represses expression of RORC.
IL27/EBI3 activates the complex of IL27RA + JAK1/JAK2 + TYK2.
IFNG activates the complex of JAK1/JAK2 + IFNGR1/IFNGR2.
IL27RA activates STAT1.
STAT1 induces expression of TBX21.
IFNGR1/IFNGR2 activates STAT1.
TBX21 inhibits RUNX1.
RUNX1 induces expression of RORC.
SMAD2/SMAD3/SMAD4 induces expression of FOXP3.
IL2 activates the complex of JAK1/JAK3 + IL2RA/IL2RB/IL2RG.
Retinoate indirectly activates the complex of RARA + RXRA/RXRB/RXRG.
The complex of RARA + RXRA/RXRB/RXRG induces expression of FOXP3.
IL2RA/IL2RB/IL2RG activates STAT5A/STAT5B.
STAT5A/STAT5B induces expression of FOXP3.
FOXP3 binds RUNX1.
FOXP3 inhibits RORC.
RORC induces expression of IL17A, IL17F, IL21 and IL22.

## Genes
IL1B (102251576): interleukin 1 beta [K04519]
IL1R1 (102238676): interleukin 1 receptor type 1 [K04386]
102239162: interleukin 1 receptor accessory protein [K04723]
IL1RAP (102247506): interleukin 1 receptor accessory protein [K04723]
MAPK12 (102254628): mitogen-activated protein kinase 12 [K04441; EC 2.7.11.24]
MAPK14 (102248097): mitogen-activated protein kinase 14 [K04441; EC 2.7.11.24]
MAPK11 (102254920): mitogen-activated protein kinase 11 [K04441; EC 2.7.11.24]
MAPK13 (106723559): mitogen-activated protein kinase 13 [K04441; EC 2.7.11.24]
MTOR (102241670): mechanistic target of rapamycin [K07203; EC 2.7.11.1]
IRF4 (102240137): interferon regulatory factor 4 [K09445]
102258865: interferon regulatory factor 4-like [K09445]
TGFB1 (102262083): transforming growth factor beta 1 [K13375]
TGFBR1 (102241353): transforming growth factor beta receptor 1 [K04674; EC 2.7.11.30]
TGFBR2 (102248472): transforming growth factor beta receptor 2 [K04388; EC 2.7.11.30]
SMAD2 (102256193): SMAD family member 2 [K04500]
SMAD3 (102259468): SMAD family member 3 [K23605]
SMAD4 (102259994): SMAD family member 4 [K04501]
IL21 (102261365): interleukin 21 [K05434]
IL21R (102263626): interleukin 21 receptor [K05075]
IL2RG (102241164): interleukin 2 receptor subunit gamma [K05070]
JAK1 (102260801): Janus kinase 1 [K11217; EC 2.7.10.2]
JAK3 (102241153): Janus kinase 3 [K11218; EC 2.7.10.2]
IL6 (102243367): interleukin 6 [K05405]
IL6R (102242151): interleukin 6 receptor [K05055]
IL6ST (102253606): interleukin 6 signal transducer [K05060]
JAK2 (102253056): Janus kinase 2 [K04447; EC 2.7.10.2]
IL23A (102240355): interleukin 23 subunit alpha [K05426]
IL23R (102239919): interleukin 23 receptor [K05065]
IL12RB1 (102253710): interleukin 12 receptor subunit beta 1 [K05063]
TYK2 (102244385): tyrosine kinase 2 [K11219; EC 2.7.10.2]
STAT3 (102239853): signal transducer and activator of transcription 3 [K04692]
RORC (102245286): RAR related orphan receptor C [K08534]
RORA (102254161): RAR related orphan receptor A [K08532]
HIF1A (102245337): hypoxia inducible factor 1 alpha subunit [K08268]
HSP90AA1 (102263971): heat shock protein 90 alpha family class A member 1 [K04079]
HSP90AB1 (102261247): heat shock protein 90 alpha family class B member 1 [K04079]
AHR (102260722): aryl hydrocarbon receptor [K09093]
IL17A (102251795): interleukin 17A [K05489]
IL17F (102253183): interleukin 17F [K05494]
IL22 (102258056): interleukin 22 [K05445]
102252603: HLA class II histocompatibility antigen, DP beta 1 chain [K06752]
102242640: H-2 class II histocompatibility antigen, E-S beta chain [K06752]
102241033: DLA class II histocompatibility antigen, DR-1 beta chain [K06752]
102241645: DLA class II histocompatibility antigen, DR-1 beta chain [K06752]
102242559: HLA class II histocompatibility antigen, DRB1-1 beta chain [K06752]
102242249: HLA class II histocompatibility antigen, DRB1-4 beta chain [K06752]
102263678: HLA class II histocompatibility antigen, DQ beta 1 chain [K06752]
102255852: SLA class II histocompatibility antigen, DQ haplotype D alpha chain [K06752]
102256158: HLA class II histocompatibility antigen, DQ beta 1 chain [K06752]
102251097: SLA class II histocompatibility antigen, DQ haplotype D alpha chain [K06752]
102250801: HLA class II histocompatibility antigen, DQ beta 1 chain [K06752]
102242568: SLA class II histocompatibility antigen, DQ haplotype D beta chain [K06752]
102242876: HLA class II histocompatibility antigen, DQ alpha 2 chain [K06752]
102259226: boLa class II histocompatibility antigen, DQB*0101 beta chain-like [K06752]
102249039: H-2 class II histocompatibility antigen, A-U alpha chain [K06752]
102263829: HLA class II histocompatibility antigen, DR alpha chain [K06752]
102245034: DLA class II histocompatibility antigen, DR-1 beta chain [K06752]
102259410: HLA class II histocompatibility antigen, DRB1-4 beta chain-like [K06752]
102249578: boLa class II histocompatibility antigen, DQB*0101 beta chain [K06752]
102252319: RLA class II histocompatibility antigen, DP alpha-1 chain-like [K06752]
102251129: HLA class II histocompatibility antigen, DQ alpha 2 chain [K06752]
102251414: SLA class II histocompatibility antigen, DQ haplotype C beta chain-like [K06752]
102244632: SLA class II histocompatibility antigen, DQ haplotype C beta chain-like [K06752]
102245825: HLA class II histocompatibility antigen, DM beta chain [K06752]
102246131: HLA class II histocompatibility antigen, DM alpha chain [K06752]
CD4 (102262721): CD4 molecule [K06454]
LCK (102242493): LCK proto-oncogene, Src family tyrosine kinase [K05856; EC 2.7.10.2]
CD3E (102240865): CD3e molecule [K06451]
CD3G (102240258): CD3g molecule [K06452]
CD247 (102256861): CD247 molecule [K06453]
CD3D (102240563): CD3d molecule [K06450]
ZAP70 (102259670): zeta-chain (TCR) associated protein kinase 70kDa [K07360; EC 2.7.10.2]
LAT (102261789): linker for activation of T-cells [K07362]
PLCG1 (102248243): phospholipase C gamma 1 [K01116; EC 3.1.4.11]
PPP3CC (102264111): protein phosphatase 3 catalytic subunit gamma [K04348; EC 3.1.3.16]
PPP3CB (102251300): protein phosphatase 3 catalytic subunit beta [K04348; EC 3.1.3.16]
PPP3CA (102245752): protein phosphatase 3 catalytic subunit alpha [K04348; EC 3.1.3.16]
PPP3R1 (102250711): protein phosphatase 3 regulatory subunit B, alpha [K06268]
PPP3R2 (102247129): protein phosphatase 3 regulatory subunit B, beta [K06268]
NFATC1 (102245976): nuclear factor of activated T-cells 1 [K04446]
NFATC2 (102246844): nuclear factor of activated T-cells 2 [K17332]
NFATC3 (102249455): nuclear factor of activated T-cells 3 [K17333]
PRKCQ (102242050): protein kinase C theta [K18052; EC 2.7.11.13]
CHUK (102261467): conserved helix-loop-helix ubiquitous kinase [K04467; EC 2.7.11.10]
IKBKB (102261405): inhibitor of nuclear factor kappa B kinase subunit beta [K07209; EC 2.7.11.10]
IKBKG (102252013): inhibitor of nuclear factor kappa B kinase subunit gamma [K07210]
NFKBIA (102256580): NFKB inhibitor alpha [K04734]
NFKBIB (102261181): NFKB inhibitor beta [K02581]
NFKBIE (102253454): NFKB inhibitor epsilon [K05872]
NFKB1 (102255251): nuclear factor kappa B subunit 1 [K02580]
RELA (102263790): RELA proto-oncogene, NF-kB subunit [K04735]
MAPK3 (102255250): mitogen-activated protein kinase 3 [K04371; EC 2.7.11.24]
MAPK1 (102245641): mitogen-activated protein kinase 1 [K04371; EC 2.7.11.24]
FOS (102246307): Fos proto-oncogene, AP-1 transcription factor subunit [K04379]
MAPK9 (102259984): mitogen-activated protein kinase 9 [K04440; EC 2.7.11.24]
MAPK10 (102263026): mitogen-activated protein kinase 10 [K04440; EC 2.7.11.24]
MAPK8 (102246292): mitogen-activated protein kinase 8 [K04440; EC 2.7.11.24]
JUN (102260808): Jun proto-oncogene, AP-1 transcription factor subunit [K04448]
IL4 (102243627): interleukin 4 [K05430]
102243995: interleukin-4 receptor subunit alpha [K05071]
STAT6 (102251654): signal transducer and activator of transcription 6 [K11225]
GATA3 (102245610): GATA binding protein 3 [K17895]
RUNX1 (102247211): runt related transcription factor 1 [K08367]
IL27 (102238780): interleukin 27 [K22629]
EBI3 (102250775): Epstein-Barr virus induced 3 [K24476]
IL27RA (102254219): interleukin-27 receptor subunit alpha [K19598]
IFNG (102254028): interferon gamma [K04687]
IFNGR1 (102258073): interferon gamma receptor 1 [K05132]
IFNGR2 (102260069): interferon gamma receptor 2 [K05133]
STAT1 (102243651): signal transducer and activator of transcription 1 [K11220]
TBX21 (102252074): T-box 21 [K10166]
IL2 (102246940): interleukin 2 [K05429]
IL2RA (102249529): interleukin 2 receptor subunit alpha [K05068]
IL2RB (102241115): interleukin 2 receptor subunit beta [K05069]
STAT5A (102240764): signal transducer and activator of transcription 5A [K11223]
STAT5B (102241062): signal transducer and activator of transcription 5B [K11224]
FOXP3 (102259977): forkhead box P3 [K10163]
RARA (102260476): retinoic acid receptor alpha [K08527]
RXRA (102262918): retinoid X receptor alpha [K08524]
RXRB (102247746): retinoid X receptor beta [K08525]
RXRG (102253053): retinoid X receptor gamma [K08526]

## Compounds on the reference map, across all species
Calcium cation; Diacylglycerol; Retinoate; D-myo-Inositol 1,4,5-trisphosphate

## Related pathways
MAPK signaling pathway; Calcium signaling pathway; NF-kappa B signaling pathway; HIF-1 signaling pathway; TGF-beta signaling pathway; Cell adhesion molecules; Toll-like receptor signaling pathway; JAK-STAT signaling pathway; T cell receptor signaling pathway; Inflammatory bowel disease; Rheumatoid arthritis
